MapMan bin: RNA biosynthesis > organelle machinery > RNA polymerase activities > plastid-encoded RNA polymerase (PEP) complex
Species: Olea europaea
Database: MapMan bin assignment (PLAZA 5.0)
Identifier: 15.6.1.2
Parent bin: RNA biosynthesis > organelle machinery > RNA polymerase activities
Child terms with annotated genes: RNA biosynthesis > organelle machinery > RNA polymerase activities > plastid-encoded RNA polymerase (PEP) complex > core components (2); RNA biosynthesis > organelle machinery > RNA polymerase activities > plastid-encoded RNA polymerase (PEP) complex > essential co-factor components (9); RNA biosynthesis > organelle machinery > RNA polymerase activities > plastid-encoded RNA polymerase (PEP) complex > regulatory co-factor components (14)

RNA biosynthesis > organelle machinery > RNA polymerase activities > plastid-encoded RNA polymerase (PEP) complex > core components (2):
Oeu058362.1, Oeu012810.1

RNA biosynthesis > organelle machinery > RNA polymerase activities > plastid-encoded RNA polymerase (PEP) complex > essential co-factor components (9):
Oeu001246.1, Oeu001361.1, Oeu004607.1, Oeu006374.4, Oeu007749.1, Oeu008732.1, Oeu032723.1, Oeu047179.2, Oeu064085.1

RNA biosynthesis > organelle machinery > RNA polymerase activities > plastid-encoded RNA polymerase (PEP) complex > regulatory co-factor components (14):
- Oeu061029.1
- Oeu001665.1
- Oeu057833.1
- Oeu004177.1
- Oeu001657.1
- Oeu006723.1
- Oeu026847.1
- Oeu032606.1
- Oeu031218.1
- Oeu035139.1
- Oeu042221.1
- Oeu015010.1
- Oeu023663.2
- Oeu022362.1
